Organism: Populus trichocarpa
Source: PlantGSEA

Genes (3):
- Potri.014G049200
- Potri.003G162300
- Potri.001G067800

Gene list: KEGG_GLYCYL-TRNA_SYNTHETASE
glycyl-tRNA synthetase
